A KEGG organism pathway
Organism: Dinoponera quadriceps (Eukaryotes > Animals > Insects > Hymenoptera)
Projected from a reference pathway through KEGG orthologs, so not all of it need apply to this organism.

Reactions
  O-1-Alk-1-enyl-2-acyl-sn-glycero-3-phosphoethanolamine => 1-(1-Alkenyl)-sn-glycero-3-phosphoethanolamine. O-1-Alk-1-enyl-2-acyl-sn-glycero-3-phosphoethanolamine + H2O <=> 1-(1-Alkenyl)-sn-glycero-3-phosphoethanolamine + Carboxylate (R07379, EC 3.1.1.4). Catalysed by secretory phospholipase A2: 106743851, GXIVsPLA2 (106749197), 106745007, 106748118, 106742622, 106750467, 106743936; phospholipase B1, membrane-associated: 106750229.
  1-(1-Alkenyl)-sn-glycero-3-phosphoethanolamine => 1-(1-Alkenyl)-sn-glycero-3-phosphate. 1-(1-Alkenyl)-sn-glycero-3-phosphoethanolamine + H2O <=> 1-(1-Alkenyl)-sn-glycero-3-phosphate + Ethanolamine (R07388, EC 3.1.4.39). Catalysed by lysophospholipase D: 106742943.
  O-1-Alk-1-enyl-2-acyl-sn-glycero-3-phosphoethanolamine <=> 1-Alkenyl-2-acylglycerol. O-1-Alk-1-enyl-2-acyl-sn-glycero-3-phosphoethanolamine + CMP <=> 1-Alkenyl-2-acylglycerol + CDP-ethanolamine (R07384, EC 2.7.8.1). Catalysed by ethanolaminephosphotransferase: 106752037; choline/ethanolamine phosphotransferase: bbc (106749738).
  O-1-Alk-1-enyl-2-acyl-sn-glycero-3-phosphoethanolamine => 2-Acyl-1-(1-alkenyl)-sn-glycero-3-phosphate. O-1-Alk-1-enyl-2-acyl-sn-glycero-3-phosphoethanolamine + H2O <=> 2-Acyl-1-(1-alkenyl)-sn-glycero-3-phosphate + Ethanolamine (R07385, EC 3.1.4.4). Catalysed by phospholipase D1/2: Pld (106747092); phospholipase D3/4: 106747565.
  1-Alkyl-2-acetyl-sn-glycerol => 2-Acetyl-1-alkyl-sn-glycero-3-phosphocholine. CDP-choline + 1-Alkyl-2-acetyl-sn-glycerol <=> CMP + 2-Acetyl-1-alkyl-sn-glycero-3-phosphocholine (R04321, EC 2.7.8.2). Catalysed by choline/ethanolamine phosphotransferase: bbc.
  2-Acetyl-1-alkyl-sn-glycero-3-phosphocholine => 1-Organyl-2-lyso-sn-glycero-3-phosphocholine. 2-Acetyl-1-alkyl-sn-glycero-3-phosphocholine + H2O <=> 1-Organyl-2-lyso-sn-glycero-3-phosphocholine + Acetate (R04452, EC 3.1.1.47). Catalysed by platelet-activating factor acetylhydrolase IB subunit alpha: Lis-1 (106746834).
  1-Organyl-2-lyso-sn-glycero-3-phosphocholine => 2-Acetyl-1-alkyl-sn-glycero-3-phosphocholine. Acetyl-CoA + 1-Organyl-2-lyso-sn-glycero-3-phosphocholine <=> CoA + 2-Acetyl-1-alkyl-sn-glycero-3-phosphocholine (R03437, EC 2.3.1.67). Catalysed by lysophosphatidylcholine acyltransferase / lyso-PAF acetyltransferase: LPCAT (106748929).
  1-Organyl-2-lyso-sn-glycero-3-phosphocholine => 1-Radyl-2-acyl-sn-glycero-3-phosphocholine. Acyl-CoA + 1-Organyl-2-lyso-sn-glycero-3-phosphocholine <=> CoA + 1-Radyl-2-acyl-sn-glycero-3-phosphocholine (R03438, EC 2.3.1.23). Catalysed by lysophosphatidylcholine acyltransferase / lyso-PAF acetyltransferase: LPCAT.
  1-Radyl-2-acyl-sn-glycero-3-phosphocholine => 1-Organyl-2-lyso-sn-glycero-3-phosphocholine. 1-Radyl-2-acyl-sn-glycero-3-phosphocholine + H2O <=> 1-Organyl-2-lyso-sn-glycero-3-phosphocholine + Carboxylate (R07387, EC 3.1.1.4). Catalysed by secretory phospholipase A2: 106743851, GXIVsPLA2, 106745007, 106748118, 106742622, 106750467, 106743936; phospholipase B1, membrane-associated: 106750229.
  2-Acyl-1-alkyl-sn-glycero-3-phosphate => 1-Alkyl-2-acylglycerol. 2-Acyl-1-alkyl-sn-glycero-3-phosphate + H2O <=> 1-Alkyl-2-acylglycerol + Orthophosphate (R04162, EC 3.1.3.4). Catalysed by phospholipid phosphatase: 106750616, wun (106743364).
  1-Alkyl-2-acylglycerol => 1-Alkyl-2-acylglycerophosphoethanolamine. CDP-ethanolamine + 1-Alkyl-2-acylglycerol <=> CMP + 1-Alkyl-2-acylglycerophosphoethanolamine (R06364, EC 2.7.8.1). Catalysed by ethanolaminephosphotransferase: 106752037; choline/ethanolamine phosphotransferase: bbc.
  1-Alkyl-2-acylglycerophosphoethanolamine => O-1-Alk-1-enyl-2-acyl-sn-glycero-3-phosphoethanolamine. 1-Alkyl-2-acylglycerophosphoethanolamine + 2 Ferrocytochrome b5 + Oxygen + 2 H+ <=> O-1-Alk-1-enyl-2-acyl-sn-glycero-3-phosphoethanolamine + 2 Ferricytochrome b5 + 2 H2O (R04571, EC 1.14.19.77). Catalysed by plasmanylethanolamine desaturase: Kua (106743498).
  1-Alkyl-2-acylglycerol => 1-Radyl-2-acyl-sn-glycero-3-phosphocholine. 1-Alkyl-2-acylglycerol + CDP-choline <=> 1-Radyl-2-acyl-sn-glycero-3-phosphocholine + CMP (R07389, EC 2.7.8.2). Catalysed by choline/ethanolamine phosphotransferase: bbc.
  Acylglycerone phosphate => O-Alkylglycerone phosphate. Acylglycerone phosphate + Long-chain alcohol <=> O-Alkylglycerone phosphate + Long-chain acid anion (R04311, EC 2.5.1.26). Catalysed by alkyldihydroxyacetonephosphate synthase: Agps (106749463).

This pathway is Ether lipid metabolism - Dinoponera quadriceps.
KEGG pathway dqu00565
Class: Metabolism > Lipid metabolism
